# Cytoskeleton organisation > actin and tubulin folding > Prefoldin co-chaperone complex > component PFD6

Organism: Eragrostis curvula
Source: MapMan bin assignment (PLAZA 5.0)

Genes assigned to this bin (1):
- EJB05_25026

Identifier: 20.3.2.6
Parent bin: Cytoskeleton organisation > actin and tubulin folding > Prefoldin co-chaperone complex
